One subsystem of EMBL GEMs Tropicibacter multivorans CECT 7557, a genome-scale metabolic model of Tropicibacter multivorans CECT 7557: 16 reactions and 8 genes.
The model file names no subsystems; reactions are grouped by the subsystem or pathway that their identifiers have in BiGG, VMH, KEGG or MetaCyc, so a group may be only a fragment of its pathway.

reaction | equation | compartment | EC | gene rule | PMID
Lysine oxygenase | L-Lysine + O2 → CO2 + H+ + H2O + 5-Aminopentanamide | cytosol | 1.13.12.2 | - | -
APENTAMAH | H2O + 5-Aminopentanamide → 5-Aminopentanoate + Ammonia | cytosol | 3.5.1.30 | - | -
5-aminopentanoate:2-oxoglutarate aminotransferase | 2-Oxoglutarate + 5-Aminopentanoate ⇌ L-Glutamate + 5-Oxopentanoate | cytosol | 2.6.1.48 | - | -
2 aminoadipate transaminase | L-Glutamate + 2 Oxoadipate ⇌ 2-Oxoglutarate + L 2 Aminoadipate | cytosol | 2.6.1.39 | - | -
D Lysine2 oxoglutarate aminotransferase | 2-Oxoglutarate + D-Lysine ⇌ D-Glutamate + 6-Amino-2-oxohexanoate | cytosol | - | - | -
PPD2CSPp spontaneous cyclization reaction | 6-Amino-2-oxohexanoate ⇌ H2O + Delta1-Piperideine-2-carboxylate | cytosol | - | - | -
L PipecolateNADP 2 oxidoreductase | H+ + NADPH + Delta1-Piperideine-2-carboxylate → NADP+ + L-Pipecolate | cytosol | 1.5.1.21 | WP_058290967.1 | -
L Pipecolateoxygen 1 6 oxidoreductase | O2 + L-Pipecolate → H+ + Hydrogen peroxide + 2,3,4,5-Tetrahydropyridine-2-carboxylate | cytosol | 1.5.3.7 | - | -
AAPSAS | H+ + H2O + 2,3,4,5-Tetrahydropyridine-2-carboxylate ⇌ L 2 Aminoadipate 6 semialdehyde | cytosol | 1.2.1.31, 1.4.1.18 | - | -
L-aminoadipate-semialdehyde dehydrogenase (NADH) | H2O + NAD+ + L 2 Aminoadipate 6 semialdehyde → 2 H+ + NADH + L 2 Aminoadipate | cytosol | 1.2.1.31 | - | -
Glutarate-semialdehyde:NAD+ oxidoreductase | H2O + NAD+ + 5-Oxopentanoate → 2 H+ + NADH + Glutarate | cytosol | 1.2.1.20 | WP_058288254.1 or WP_058288993.1 or WP_058289458.1 | -
Glutaryl-CoA synthetase | ATP + CoA + Glutarate → ADP + Phosphate + Glutaryl-CoA | cytosol | 6.2.1.6 | WP_058288766.1 | -
Glutaryl-CoA dehydrogenase (citosol) | FAD + H+ + Glutaryl-CoA → Crotonoyl-CoA + CO2 + FADH2 | cytosol | 1.3.99.7 | WP_058288216.1 | -
Lysine racemase | L-Lysine ⇌ D-Lysine | cytosol | 5.1.1.9 | - | -
2 Oxoadipatelipoamde 2 oxidoreductase decarboxylating and acceptor succinylating | H+ + 2 Oxoadipate + Lipoamide → CO2 + S-Glutaryldihydrolipoamide | cytosol | 1.2.4.2 | WP_058288768.1 | -
Glutaryl CoAdihydrolipoamide S succinyltransferase | CoA + S-Glutaryldihydrolipoamide → Dihydrolipoamide + Glutaryl-CoA | cytosol | 2.3.1.61 | WP_058288767.1 | -

Genes: WP_058290967.1, WP_058288766.1, WP_058288767.1, WP_058288216.1, WP_058288768.1, WP_058288254.1, WP_058288993.1, WP_058289458.1

Subsystem: Lysine metabolism